Isoquinoline alkaloid biosynthesis - Prunus persica (peach)
KEGG pathway pper00950
Organism: Prunus persica (peach) (Eukaryotes > Plants > Eudicots > Rose family)
Genes are placed on KEGG's reference pathway by orthology. The organism may not use every step.
Class: Metabolism > Biosynthesis of other secondary metabolites

Reactions
(S)-Scoulerine => Isocorypalmine. S-Adenosyl-L-methionine + (S)-Scoulerine <=> S-Adenosyl-L-homocysteine + Isocorypalmine (R03835, EC 2.1.1.117). Catalysed by (S)-scoulerine 9-O-methyltransferase: 18780355.
Dopamine => 3,4-Dihydroxyphenylacetaldehyde. Dopamine + H2O + Oxygen <=> 3,4-Dihydroxyphenylacetaldehyde + Ammonia + Hydrogen peroxide (R04300, EC 1.4.3.21). Catalysed by primary-amine oxidase: 18777493, 18777108, 18791561, 18790558, 18790222, 18792067.
L-Tyrosine => 3,4-Dihydroxy-L-phenylalanine. Oxygen + 2 L-Tyrosine <=> 2 3,4-Dihydroxy-L-phenylalanine (R00031, EC 1.10.3.1). Catalysed by polyphenol oxidase: 18781346, 18781410, 18781299, 18778665, 18778195.
3,4-Dihydroxy-L-phenylalanine => Dopamine. 3,4-Dihydroxy-L-phenylalanine <=> Dopamine + CO2 (R02080, EC 4.1.1.28). Catalysed by aromatic-L-amino-acid/L-tryptophan decarboxylase: 18779803, 18779575, 18782580, 18774593, 18766828.
L-Tyrosine => 3-(4-Hydroxyphenyl)pyruvate. L-Tyrosine + 2-Oxoglutarate <=> 3-(4-Hydroxyphenyl)pyruvate + L-Glutamate (R00734, EC 2.6.1.1, 2.6.1.5). Catalysed by aspartate aminotransferase, chloroplastic: 18791014; tyrosine aminotransferase: 18766018, 18780545, 18765981; aspartate aminotransferase, cytoplasmic: 18789734, 18792440; aspartate aminotransferase, mitochondrial: 18783045; bifunctional aspartate aminotransferase and glutamate/aspartate-prephenate aminotransferase: 18772763.
L-Tyrosine => Tyramine. L-Tyrosine <=> Tyramine + CO2 (R00736, EC 4.1.1.28). Catalysed by aromatic-L-amino-acid/L-tryptophan decarboxylase: 18779803, 18779575, 18782580, 18774593, 18766828.
